L-threonine biosynthesis in Pyrobaculum calidifontis JCM 11548

Class: Amino-acid biosynthesis. Proteins placed by automatic annotation (unreviewed entries).

Sub-pathway: L-threonine from L-aspartate
Step 5 of 5: threonine synthase (EC 4.2.3.1). Genes: Pcal_0375 (A3MT43)
  O-phospho-L-homoserine + H2O = L-threonine + phosphate [RHEA:10840]

Not placed at a step:
Other members. Genes: Pcal_0379 (A3MT47)
